# Protein homeostasis > ubiquitin-proteasome system > membrane-associated protein degradation > ER-associated protein degradation (ERAD) > HRD1 E3 ubiquitin ligase complex

Organism: Fragaria vesca
Source: MapMan bin assignment (PLAZA 5.0)

Protein homeostasis > ubiquitin-proteasome system > membrane-associated protein degradation > ER-associated protein degradation (ERAD) > HRD1 E3 ubiquitin ligase complex > E3 ubiquitin ligase component HRD1 (1):
FvH4_7g33880

Protein homeostasis > ubiquitin-proteasome system > membrane-associated protein degradation > ER-associated protein degradation (ERAD) > HRD1 E3 ubiquitin ligase complex > E2 ubiquitin-conjugating component Ubc7/13/14 (2):
- FvH4_3g35650
- FvH4_7g22080

Protein homeostasis > ubiquitin-proteasome system > membrane-associated protein degradation > ER-associated protein degradation (ERAD) > HRD1 E3 ubiquitin ligase complex > adaptor protein component HRD3 (1):
FvH4_5g17420

Protein homeostasis > ubiquitin-proteasome system > membrane-associated protein degradation > ER-associated protein degradation (ERAD) > HRD1 E3 ubiquitin ligase complex > substrate recruitment component OS9 (1):
FvH4_1g02000

Protein homeostasis > ubiquitin-proteasome system > membrane-associated protein degradation > ER-associated protein degradation (ERAD) > HRD1 E3 ubiquitin ligase complex > associated plant-specific component EBS7 (1):
FvH4_4g07340

Protein homeostasis > ubiquitin-proteasome system > membrane-associated protein degradation > ER-associated protein degradation (ERAD) > HRD1 E3 ubiquitin ligase complex > associated plant-specific component PAWH (2):
FvH4_5g19370 FvH4_2g20120

Identifier: 19.2.4.2.1
Parent bin: Protein homeostasis > ubiquitin-proteasome system > membrane-associated protein degradation > ER-associated protein degradation (ERAD)
Child terms with annotated genes: Protein homeostasis > ubiquitin-proteasome system > membrane-associated protein degradation > ER-associated protein degradation (ERAD) > HRD1 E3 ubiquitin ligase complex > E3 ubiquitin ligase component HRD1 (1); Protein homeostasis > ubiquitin-proteasome system > membrane-associated protein degradation > ER-associated protein degradation (ERAD) > HRD1 E3 ubiquitin ligase complex > E2 ubiquitin-conjugating component Ubc7/13/14 (2); Protein homeostasis > ubiquitin-proteasome system > membrane-associated protein degradation > ER-associated protein degradation (ERAD) > HRD1 E3 ubiquitin ligase complex > adaptor protein component HRD3 (1); Protein homeostasis > ubiquitin-proteasome system > membrane-associated protein degradation > ER-associated protein degradation (ERAD) > HRD1 E3 ubiquitin ligase complex > substrate recruitment component OS9 (1); Protein homeostasis > ubiquitin-proteasome system > membrane-associated protein degradation > ER-associated protein degradation (ERAD) > HRD1 E3 ubiquitin ligase complex > associated plant-specific component EBS7 (1); Protein homeostasis > ubiquitin-proteasome system > membrane-associated protein degradation > ER-associated protein degradation (ERAD) > HRD1 E3 ubiquitin ligase complex > associated plant-specific component PAWH (2)
